L-tyrosine degradation I in Minicystis rosea
Subsystem of Minicystis-rosea (paromita98/RECONSTRUCTION-OF-GENOME-SCALE-METABOLIC-MODEL), a genome-scale metabolic model of Minicystis rosea. It holds 8 reactions and 2 genes.

1. L-Tryptophan:2-oxoglutarate aminotransferase, EC 2.6.1.1, 2.6.1.57, 2.6.1.27
   2-Oxoglutarate + L-Tryptophan ⇌ L-Glutamate + Indolepyruvate  (cytosol)
   Genes: NZ_CP016211_1_1309306_1310451

2. 5-Hydroxy-L-tryptophan:2-oxoglutarate aminotransferase, EC 2.6.1.1, 2.6.1.57, 2.6.1.27
   2-Oxoglutarate + 5-Hydroxy-L-tryptophan ⇌ L-Glutamate + 5-Hydroxyindolepyruvate  (cytosol)
   Genes: NZ_CP016211_1_1309306_1310451

3. Phenylpyruvate:oxygen oxidoreductase (hydroxylating,decarboxylating), EC 1.13.11.27
   O2 + Phenylpyruvate → CO2 + 2-Hydroxyphenylacetate  (cytosol)
   Genes: NZ_CP016211_1_1553640_1552621

4. 4-Hydroxyphenylpyruvate:oxygen oxidoreductase (hydroxylating,decarboxylating), EC 1.13.11.27
   O2 + p-hydroxyphenylpyruvate → CO2 + Homogentisate  (cytosol)
   Genes: NZ_CP016211_1_1553640_1552621

5. Homogentisate:oxygen 1,2-oxidoreductase (decyclizing), EC 1.13.11.5
   O2 + Homogentisate → H+ + 4-Maleylacetoacetate  (cytosol)

6. 4-Maleylacetoacetate cis-trans-isomerase, EC 5.2.1.2
   4-Maleylacetoacetate ⇌ Fumarylacetoacetate  (cytosol)

7. 4-fumarylacetoacetate fumarylhydrolase, EC 3.7.1.2
   H2O + Fumarylacetoacetate → H+ + Fumarate + Acetoacetate  (cytosol)

8. 3-Maleylpyruvate cis-trans-isomerase, EC 5.2.1.2
   Maleylpyruvate ⇌ 3-Fumarylpyruvate  (cytosol)